Organism: Thermocoleostomius sinensis A174, genome GCF_026802175.1 (Cyanobacteriota); 7 of 7 orthologous groups of one pathway present.

- SsuD, Pyrimidine monooxygenase RutA (COG2141; EC 1.14.99.46): OXH18_RS13545 (WP_315874586.1, 320 aa)
  (1) uracil + FMNH2 + NADH + O2 = (Z)-3-ureidoacrylate + FMN + NAD(+) + H2O + H(+). (2) thymine + FMNH2 + NADH + O2 = (Z)-2-methylureidoacrylate + FMN + NAD(+) + H2O + H(+)
- PncA, Ureidoacrylate amidohydrolase (COG1335; EC 3.5.1.110): OXH18_RS10720 (WP_268612775.1, 233 aa), OXH18_RS10730 (WP_268612777.1, 227 aa), OXH18_RS16635 (WP_268608228.1, 255 aa)
  (1) (Z)-3-ureidoacrylate + H2O + H(+) = (Z)-3-aminoacrylate + NH4(+) + CO2. (2) (Z)-2-methylureidoacrylate + H2O + H(+) = (Z)-2-methylaminoacrylate + NH4(+) + CO2
- RidA, Enamine deaminase RidA (COG0251; EC 3.5.99.10): OXH18_RS00885 (WP_268610524.1, 130 aa), OXH18_RS15965 (WP_268608091.1, 176 aa), OXH18_RS16630 (WP_268608227.1, 127 aa), OXH18_RS21320 (WP_268609480.1, 127 aa), OXH18_RS22355 (WP_268609695.1, 135 aa)
  (1) 2-iminobutanoate + H2O = 2-oxobutanoate + NH4(+). (2) 2-iminopropanoate + H2O = pyruvate + NH4(+)
- NfnB, Malonic semialdehyde reductase (COG0778; EC 1.1.1.298): OXH18_RS01250 (WP_268610613.1, 515 aa), OXH18_RS07425 (WP_268611852.1, 250 aa), OXH18_RS12500 (WP_268613110.1, 218 aa)
  3-hydroxypropanoate + NADP(+) = 3-oxopropanoate + NADPH + H(+)
- YdfG, 3-hydroxy acid dehydrogenase (COG4221; 1.1.1.298;EC 1.1.1.381): OXH18_RS02290 (WP_268610803.1, 258 aa), OXH18_RS07085 (WP_268611782.1, 241 aa), OXH18_RS07690 (WP_268611907.1, 237 aa)
  3-hydroxypropanoate + NADP(+) = 3-oxopropanoate + NADPH + H(+); L-allo-threonine + NADP(+) = aminoacetone + CO2 + NADPH
- RutF, NADH-flavin reductase (COG1853; EC 1.5.1.42): OXH18_RS09505 (WP_268612375.1, 159 aa), OXH18_RS17975 (WP_315874754.1, 575 aa), OXH18_RS17990 (WP_268608601.1, 574 aa)
  FMNH2 + NAD(+) = FMN + NADH + 2 H(+)
- UraA, Xanthine/uracil permease (COG2233): OXH18_RS08590 (WP_268612106.1, 481 aa)

Pathway or system: Pyrimidine degradation.
